One subsystem of sjapgem S.japonica carotenoid curated, a genome-scale metabolic model of Saccharina japonica: 3 reactions and 6 genes.

1. phosphorylase
   phosphate + a glycogen => α-D-glucopyranose 1-phosphate + an α-limit dextrin  (cytosol)
   Genes: SJ18078

2. phosphoglucomutase
   α-D-glucopyranose 1-phosphate <=> D-glucopyranose 6-phosphate  (cytosol)
   Genes: (SJ18341) or (SJ02279) or (SJ12510) or (SJ12467) or (SJ05004)

3. phosphorylase
   a debranched α-limit dextrin + phosphate => α-D-glucopyranose 1-phosphate  (cytosol)
   Genes: SJ18078

Subsystem: glycogen degradation II